RNA biosynthesis > RNA polymerase II-dependent transcription > transcription termination > R-loop removal > ribonuclease (RNH1)
Digitaria exilis, MapMan bin assignment (PLAZA 5.0)

Identifier: 15.3.6.2.2
Parent bin: RNA biosynthesis > RNA polymerase II-dependent transcription > transcription termination > R-loop removal

Genes assigned to this bin (5):
- Dexi3B01G0007920
- Dexi6A01G0021630
- Dexi6B01G0020640
- Dexi9A01G0021620
- Dexi9B01G0021060
